A KEGG organism pathway
Organism: Candidatus Woesearchaeota archaeon NC_groundwater_85_Ag_S-0.1um_31_13 (Prokaryotes > Archaea > Woesearchaeota > unclassified Woesearchaeota)
Projected from a reference pathway through KEGG orthologs, so not all of it need apply to this organism.
Only part of this genome's gene assignments is listed here.

## Genes
HYS32_00070: translation initiation factor IF-2 subunit gamma [K03242]

The pathway described above: Integrated stress response (ISR) signaling pathway - Candidatus Woesearchaeota archaeon NC_groundwater_85_Ag_S-0.1um_31_13
KEGG pathway war04156
Class: Cellular Processes > Cell growth and death
